Organism: Vicingaceae bacterium, genome GCA_030584125.1 (Bacteroidota); 13 of 15 orthologous groups of one pathway present.

- NuoB, NADH:ubiquinone oxidoreductase 20 kD subunit (chain B) or related Fe-S oxidoreductase (COG0377; EC 7.1.1.2): QY303_11425 (WKZ74748.1, 188 aa)
- NuoD, NADH:ubiquinone oxidoreductase 49 kD subunit (chain D) (COG0649; EC 7.1.1.2): QY303_11415 (WKZ74746.1, 372 aa)
- NuoK, NADH:ubiquinone oxidoreductase subunit 11 or 4L (chain K) (COG0713; EC 7.1.1.2): QY303_11395 (WKZ74742.1, 105 aa)
- NuoA, NADH:ubiquinone oxidoreductase subunit 3 (chain A) (COG0838; EC 7.1.1.2): QY303_11430 (WKZ74749.1, 116 aa)
- NuoJ, NADH:ubiquinone oxidoreductase subunit 6 (chain J) (COG0839; EC 7.1.1.2): QY303_11400 (WKZ74743.1, 171 aa)
- NuoC, NADH:ubiquinone oxidoreductase 27 kD subunit (chain C) (COG0852; EC 7.1.1.2): QY303_11420 (WKZ74747.1, 153 aa)
- NuoH, NADH:ubiquinone oxidoreductase subunit 1 (chain H) (COG1005; EC 7.1.1.2): QY303_11410 (WKZ74745.1, 363 aa)
- NuoN, NADH:ubiquinone oxidoreductase subunit 2 (chain N) (COG1007; EC 7.1.1.2): QY303_11380 (WKZ74739.1, 471 aa)
- NuoM, NADH:ubiquinone oxidoreductase subunit 4 (chain M) (COG1008; EC 7.1.1.2): QY303_11385 (WKZ74740.1, 499 aa)
- NuoL, Membrane H+-translocase/NADH:ubiquinone oxidoreductase subunit 5 (chain L)/Multisubunit Na+/H+ antiporter, MnhA subunit (COG1009; EC 7.1.1.2): QY303_09270 (WKZ74331.1, 625 aa), QY303_11390 (WKZ74741.1, 641 aa)
- NuoI, Formate hydrogenlyase subunit 6/NADH:ubiquinone oxidoreductase 23 kD subunit (chain I) (COG1143; EC 7.1.1.2): QY303_11370 (WKZ74737.1, 115 aa), QY303_11405 (WKZ74744.1, 160 aa)
- NuoF, NADH:ubiquinone oxidoreductase, NADH-binding 51 kD subunit (chain F) (COG1894; EC 7.1.1.2): QY303_07400 (WKZ73975.1, 547 aa)
- NuoE, NADH:ubiquinone oxidoreductase 24 kD subunit (chain E) (COG1905; EC 7.1.1.2): QY303_07400 (WKZ73975.1, 547 aa)
Not found in this genome: NuoG (COG1034), NDUFA12 (COG3761)

Pathway or system: NADH dehydrogenase.
